Organism: Ureibacillus acetophenoni. Proteins placed by automatic annotation (unreviewed entries).

Sub-pathway: L-threonine from L-aspartate
Step 1 of 5: aspartate kinase (EC 2.7.2.4). Genes: SAMN05877842_103231 (A0A285U6K8), SAMN05877842_102417 (A0A285U7G2)
  L-aspartate + ATP = 4-phospho-L-aspartate + ADP [RHEA:23776]
Step 2 of 5: aspartate-semialdehyde dehydrogenase (EC 1.2.1.11). Genes: asd (SAMN05877842_101536, A0A285U175)
  L-aspartate 4-semialdehyde + phosphate + NADP(+) = 4-phospho-L-aspartate + NADPH + H(+) [RHEA:24284]
Step 3 of 5: homoserine dehydrogenase (EC 1.1.1.3). Genes: SAMN05877842_11212 (A0A285UK74)
  L-homoserine + NADP(+) = L-aspartate 4-semialdehyde + NADPH + H(+) [RHEA:15761]
Step 4 of 5: homoserine kinase (EC 2.7.1.39). Genes: thrB (SAMN05877842_111109, A0A285UJI3)
  L-homoserine + ATP = O-phospho-L-homoserine + ADP + H(+) [RHEA:13985]
Step 5 of 5: threonine synthase (EC 4.2.3.1). Genes: SAMN05877842_111110 (A0A285UJM4)
  O-phospho-L-homoserine + H2O = L-threonine + phosphate [RHEA:10840]

Pathway: L-threonine biosynthesis (amino-acid biosynthesis) in Ureibacillus acetophenoni.
